Organism: Paraburkholderia humisilvae. Proteins placed by automatic annotation (unreviewed entries).

Sub-pathway: phosphatidate from CDP-diacylglycerol
Step 1 of 1: CDP-diacylglycerol diphosphatase (EC 3.6.1.26). Genes: cdh_1 (LMG29542_02961, A0A6J5DSP2), cdh_2 (LMG29542_02962, A0A6J5DVK0)
  a CDP-1,2-diacyl-sn-glycerol + H2O = a 1,2-diacyl-sn-glycero-3-phosphate + CMP + 2 H(+) [RHEA:15221]

Pathway: CDP-diacylglycerol degradation (phospholipid metabolism) in Paraburkholderia humisilvae.
